Pentose phosphate pathway in Mycobacterium vicinigordonae

Class: Carbohydrate degradation. Proteins placed by automatic annotation (unreviewed entries).

Sub-pathway: D-ribose 5-phosphate from D-ribulose 5-phosphate (non-oxidative stage)
Step 1 of 1: ribose-5-phosphate isomerase (EC 5.3.1.6). Genes: H0P51_19165 (A0A7D6E0X1)
  aldehydo-D-ribose 5-phosphate = D-ribulose 5-phosphate [RHEA:14657]

Sub-pathway: D-glyceraldehyde 3-phosphate and beta-D-fructose 6-phosphate from D-ribose 5-phosphate and D-xylulose 5-phosphate (non-oxidative stage)
Step 2 of 3: transaldolase (EC 2.2.1.2). Genes: tal (H0P51_12235, A0A7D6ECE0)
  D-sedoheptulose 7-phosphate + D-glyceraldehyde 3-phosphate = D-erythrose 4-phosphate + beta-D-fructose 6-phosphate [RHEA:17053]

Sub-pathway: D-ribulose 5-phosphate from D-glucose 6-phosphate (oxidative stage)
Step 1 of 3: glucose-6-phosphate dehydrogenase (NADP(+)) (EC 1.1.1.49); glucose-6-phosphate dehydrogenase [NAD(P)(+)] (EC 1.1.1.363). Genes: zwf (H0P51_12230, A0A7D6E0Z1), zwf (H0P51_15615, A0A7D6HR42)
  D-glucose 6-phosphate + NADP(+) = 6-phospho-D-glucono-1,5-lactone + NADPH + H(+) [RHEA:15841]
Step 2 of 3: 6-phosphogluconolactonase (EC 3.1.1.31). Genes: pgl (H0P51_12220, A0A7D6E8C7)
  6-phospho-D-glucono-1,5-lactone + H2O = 6-phospho-D-gluconate + H(+) [RHEA:12556]
Step 3 of 3: phosphogluconate dehydrogenase (NADP(+)-dependent, decarboxylating) (EC 1.1.1.44). Genes: gndA (H0P51_14755, A0A7D6I3T3)
  6-phospho-D-gluconate + NADP(+) = D-ribulose 5-phosphate + CO2 + NADPH [RHEA:10116]
